XMP biosynthesis via de novo pathway in Opisthocomus hoazin

Class: Purine metabolism. Proteins placed by automatic annotation (unreviewed entries).

Sub-pathway: XMP from IMP
Step 1 of 1: IMP dehydrogenase (EC 1.1.1.205). Genes: N306_07151 (A0A091WB75)
  IMP + NAD(+) + H2O = XMP + NADH + H(+) [RHEA:11708]
